One subsystem of AGORA2 Lactobacillus animalis ERR2221125, a genome-scale metabolic model of Lactobacillus animalis ERR2221125, version 2.01: 3 reactions and 3 genes.
Reactions are grouped by the subsystem they have in other AGORA2 strains.

- D-Glutamate <=> L-glutamate in the cytoplasm. glutamate racemase (EC 5.1.1.3), encoded by ERR2221125.contigs.RAST.CDS.1285.
- ATP + L-glutamate + Ammonium => ADP + L-glutamine + proton + hydrogenphosphate in the cytoplasm. Glutamine Synthetase (EC 6.3.1.2), encoded by ERR2221125.contigs.RAST.CDS.719.
- L-glutamate + Water + Nicotinamide adenine dinucleotide phosphate <=> 2-Oxoglutarate + proton + Nicotinamide adenine dinucleotide phosphate - reduced + Ammonium in the cytoplasm. glutamate dehydrogenase (NADP) (EC 1.4.1.4), encoded by ERR2221125.contigs.RAST.CDS.1746.

Genes: ERR2221125.contigs.RAST.CDS.719, ERR2221125.contigs.RAST.CDS.1746, ERR2221125.contigs.RAST.CDS.1285

Subsystem: Glutamate metabolism